farnesene biosynthesis

Organism: Quercus suber
Source: CorkoakCyc enzyme list, placed on PMN pathways by enzyme name (computationally predicted pathway/genome database)

Steps:
1. (2E,6E)-farnesyl diphosphate => (E,E)-α-farnesene + diphosphate (EC 4.2.3.46; RXN-8574)
   enzyme: (E,E)-alpha-farnesene synthase, encoded by LOC111989179, LOC111989188, LOC111988842, LOC111988854, LOC111988873
2. (2E,6E)-farnesyl diphosphate => (E)-β-farnesene + diphosphate (EC 4.2.3.47; RXN-8422)
   enzyme: (E)-beta-farnesene synthase, encoded by LOC111989179, LOC111989188, LOC111988842, LOC111988854, LOC111988873
3. (2E,6E)-farnesyl diphosphate => (Z,E)-α-farnesene + diphosphate (EC 4.2.3; RXN-8931)
   no enzyme is linked to this step in the database
   follows step 1

Genes (5): LOC111989179, LOC111989188, LOC111988842, LOC111988854, LOC111988873

Identifier: PWY-5725
Pathway class: Generation of Precursor Metabolites and Energy; Sesquiterpenoid Biosynthesis
Linked pathways: (2E,6E)-farnesyl diphosphate -> trans, trans-farnesyl diphosphate biosynthesis
Evidence in the reference record: experimental
References: PMID 15918888

Summary (from the reference record of this pathway):
Farnesenes are a group of closely related sesquiterpenoids and occur as α- and β- isomers. The α-farnesene can exist in four isomeric forms, (E,E)-α-farnesene, (E,Z), (Z,Z), and (Z,E)-α-farnesene, of these, the most abundant one is (E,E)-alpha;-farnesene. (E,E)-α-farnesene is produced by a number of plant tissues in response to herbivory, wounding, pathogen and general defense [PMID 15896363] and it is emitted as an attractant in codling moth and is a sex pheromone in mice [PMID 1798765]. There is also evidence for differential levels of α-farnesene emissions from the flowers of various ecotypes of Arabidopsis, but it is unclear whether this is the E,E or E,Z form of the compound [PMID 15918888]. (E)-β-farnesene is regarded as an alarm pheromone of aphids and wild potato (S. barthaultii) releases this compound from its trichomes as a defense against aphids. This compound can also be detected in the set of volatiles emitted from Arabidopsis flowers [PMID 15918888]. Biosynthesis of (E,E)-α-farnesene has been extensively studied in apples as they result in a serious physiological condition called scald, affecting the commercial aspects of fruit storage and saleability [PMID 14740213]. Accumulation of (E,E)-α-farnesene is in the the epidermal and hypodermal cell layers of fruits, and high levels are reported in the epicuticular coating of scald-susceptible apples during the first weeks of storage [PMID 14740213]. Farnesenes are synthesized via the mevalonate pathway I through trans, trans-farnesyl diphosphate biosynthesis and the final rate limiting enzyme (farnesene synthase) converts (2E,6E)-farnesyl diphosphate into farnesene.
